# Aminobenzoate degradation - Xanthomonas axonopodis Xac29-1
KEGG pathway xao00627
Organism: Xanthomonas axonopodis Xac29-1 (Prokaryotes > Bacteria > other Gammaproteobacteria > Xanthomonas)
Derived from the reference map by orthology, which does not show that the pathway is active here.
Only part of this genome's gene assignments is listed here.
Class: Metabolism > Xenobiotics biodegradation and metabolism

Reactions:
  Benzoyl phosphate => Benzoate. Benzoyl phosphate + H2O <=> Benzoate + Orthophosphate (R01421, EC 3.6.1.7). Catalysed by acylphosphatase: XAC29_04775.
  Vanillate => 3,4-Dihydroxybenzoate. Vanillate + Oxygen + NADH + H+ <=> 3,4-Dihydroxybenzoate + NAD+ + H2O + Formaldehyde (R05274, EC 1.14.13.82). Catalysed by vanillate monooxygenase: XAC29_01875.
  4-Hydroxybenzaldehyde => 4-Hydroxybenzoate. 4-Hydroxybenzaldehyde + NAD+ + H2O <=> 4-Hydroxybenzoate + NADH + H+ (R01293, EC 1.2.1.28). Catalysed by benzaldehyde dehydrogenase (NAD): XAC29_01830.
  Benzaldehyde => Benzoate. Benzaldehyde + NAD+ + H2O <=> Benzoate + NADH + H+ (R01419, EC 1.2.1.28). Catalysed by benzaldehyde dehydrogenase (NAD): XAC29_01830.
  Benzamide => Benzoate. Benzamide + H2O <=> Benzoate + Ammonia (R05590, EC 3.5.1.4). Catalysed by amidase: XAC29_05065.

Other genes on the map:
  XAC29_04495: p-hydroxycinnamoyl CoA hydratase/lyase [K18383; EC 4.1.2.61]
